Hydrogen sulfide biosynthesis in Marinobacter salinus

Class: Sulfur metabolism. Proteins placed by automatic annotation (unreviewed entries).

Sub-pathway: sulfite from sulfate
Step 1 of 3: sulfate adenylyltransferase (EC 2.7.7.4). Genes: cysD (BKP64_02115, A0A1D9GHP4), cysN (BKP64_02110, A0A1D9GI66)
  sulfate + ATP + H(+) = adenosine 5'-phosphosulfate + diphosphate [RHEA:18133]
